Organism: Cardamine hirsuta
Source: MapMan bin assignment (PLAZA 5.0)

Genes assigned to this bin (3):
- CARHR170130
- CARHR101860
- CARHR262470

MapMan bin: Protein biosynthesis > ribosome biogenesis > large ribosomal subunit (LSU) > LSU proteome > component RPL5
Identifier: 17.1.2.1.3
Parent bin: Protein biosynthesis > ribosome biogenesis > large ribosomal subunit (LSU) > LSU proteome
